Purine nucleoside salvage in Rubrimonas cliftonensis

Class: Purine metabolism. Proteins placed by automatic annotation (unreviewed entries).

Other members. Genes: SAMN05444370_104270 (A0A1H4AL17)
